Organism: Setaria italica
Source: MapMan bin assignment (PLAZA 5.0)

Genes assigned to this bin (2):
- Seita.2G364900
- Seita.9G127200

MapMan bin: Protein translocation > nucleus > nucleocytoplasmic transport > cargo receptor activities > import karyopherin (IMB3)
Identifier: 23.5.1.2.4
Parent bin: Protein translocation > nucleus > nucleocytoplasmic transport > cargo receptor activities
